MapMan bin: Coenzyme metabolism > iron-sulfur cluster assembly machinery > cytosolic CIA system > transfer phase
Species: Triticum turgidum
Database: MapMan bin assignment (PLAZA 5.0)
Identifier: 7.11.3.2
Parent bin: Coenzyme metabolism > iron-sulfur cluster assembly machinery > cytosolic CIA system
Child terms with annotated genes: Coenzyme metabolism > iron-sulfur cluster assembly machinery > cytosolic CIA system > transfer phase > assembly factor (CIA1) (4); Coenzyme metabolism > iron-sulfur cluster assembly machinery > cytosolic CIA system > transfer phase > carrier protein (CIA2/AE7) (3); Coenzyme metabolism > iron-sulfur cluster assembly machinery > cytosolic CIA system > transfer phase > assembly factor (MMS19) (2); Coenzyme metabolism > iron-sulfur cluster assembly machinery > cytosolic CIA system > transfer phase > assembly factor (NAR1) (3)

Coenzyme metabolism > iron-sulfur cluster assembly machinery > cytosolic CIA system > transfer phase > assembly factor (CIA1) (4):
TRITD7Av1G238980, TRITD7Av1G239000, TRITD7Bv1G188100, TRITD7Bv1G188110

Coenzyme metabolism > iron-sulfur cluster assembly machinery > cytosolic CIA system > transfer phase > carrier protein (CIA2/AE7) (3):
TRITD2Av1G254390, TRITD5Av1G209670, TRITD5Bv1G206260

Coenzyme metabolism > iron-sulfur cluster assembly machinery > cytosolic CIA system > transfer phase > assembly factor (MMS19) (2):
TRITD7Av1G258560, TRITD7Bv1G208800

Coenzyme metabolism > iron-sulfur cluster assembly machinery > cytosolic CIA system > transfer phase > assembly factor (NAR1) (3):
TRITD5Av1G203640 TRITD5Bv1G021480 TRITD5Bv1G199360
